A KEGG organism pathway
Organism: Candidatus Ruthia endofausta (Prokaryotes > Bacteria > other Gammaproteobacteria > Ruthturnera)
Genes are placed on KEGG's reference pathway by orthology. The organism may not use every step.

[Reactions]
  D-Glucose 1-phosphate <=> D-Glucose 6-phosphate (R08639, EC 5.4.2.2). Catalysed by phosphomannomutase / phosphoglucomutase: HUE58_01865.
  1D-myo-Inositol 3-phosphate => myo-Inositol. 1D-myo-Inositol 3-phosphate + H2O <=> myo-Inositol + Orthophosphate (R01187, EC 3.1.3.25). Catalysed by myo-inositol-1(or 4)-monophosphatase: HUE58_02150.

This pathway is Streptomycin biosynthesis - Candidatus Ruthia endofausta.
KEGG pathway reo00521
Class: Metabolism > Biosynthesis of other secondary metabolites
